Gut microbiome atlas model msp_0951: Purine metabolism
Organism: unclassified Alistipes (metagenomic species pangenome msp_0951)
60 reactions.
The model file names no subsystems; reactions are grouped by the subsystem or pathway that their identifiers have in BiGG, VMH, KEGG or MetaCyc, so a group may be only a fragment of its pathway.

1. ATP phosphohydrolase (protein-secreting) (rxn00062), EC 3.6.1.3, 3.6.1.5, 3.6.1.8, 3.6.1.15, 3.6.3.1, 3.6.3.2, 3.6.3.3, 3.6.3.4, 3.6.3.5, 3.6.3.6, 3.6.3.7, 3.6.3.8, 3.6.3.9, 3.6.3.10, 3.6.3.11, 3.6.3.12, 3.6.3.14, 3.6.3.15, 3.6.3.16, 3.6.3.17, 3.6.3.18, 3.6.3.19, 3.6.3.20, 3.6.3.21, 3.6.3.22, 3.6.3.23, 3.6.3.24, 3.6.3.25, 3.6.3.26, 3.6.3.27, 3.6.3.28, 3.6.3.29, 3.6.3.30, 3.6.3.31, 3.6.3.32, 3.6.3.33, 3.6.3.34, 3.6.3.35, 3.6.3.36, 3.6.3.37, 3.6.3.38, 3.6.3.39, 3.6.3.40, 3.6.3.41, 3.6.3.42, 3.6.3.43, 3.6.3.44, 3.6.3.46, 3.6.3.47, 3.6.3.48, 3.6.3.49, 3.6.3.50, 3.6.3.51, 3.6.3.52, 3.6.3.53, 3.6.4.1, 3.6.4.2, 3.6.4.3, 3.6.4.4, 3.6.4.5, 3.6.4.6, 3.6.4.7, 3.6.4.8, 3.6.4.9, 3.6.4.10, 3.6.4.11, 3.6.1.-
   H2O + ATP -> ADP + Phosphate + H+  (cytosol)

2. ATP:AMP phosphotransferase (rxn00097), EC 2.7.4.3
   ATP + AMP <-> 2 ADP  (cytosol)

3. AMP phosphoribohydrolase (rxn00131), EC 3.2.2.4
   H2O + AMP <-> ribose-5-phosphate + Adenine  (cytosol)

4. AMP:pyrophosphate phosphoribosyltransferase (rxn00139), EC 2.4.2.7, 2.4.2.8
   PRPP + Adenine -> PPi + AMP  (cytosol)

5. Adenine aminohydrolase (rxn00926), EC 3.5.4.2
   H2O + H+ + Adenine -> NH3 + HYXN  (cytosol)

6. IMP:pyrophosphate phosphoribosyltransferase (rxn00836), EC 2.4.2.8
   PRPP + HYXN -> PPi + IMP  (cytosol)

7. Inosine 5'-monophosphate phosphohydrolase (rxn00831), EC 3.1.3.5, 3.1.3.5
   H2O + IMP -> Phosphate + H+ + Inosine  (cytosol)

8. inosine:orthophosphate ribosyltransferase (rxn01358), EC 2.4.2.1, 2.4.2.15
   Phosphate + H+ + Inosine <-> HYXN + Ribose 1-phosphate  (cytosol)

9. Xanthine:NAD+ oxidoreductase (rxn01297), EC 1.17.1.4, 1.1.1.204
   H2O + NAD + HYXN <-> NADH + H+ + XAN  (cytosol)

10. xanthine:NAD+ oxidoreductase (rxn01522), EC 1.17.1.4, 1.1.1.204
   H2O + NAD + XAN -> NADH + H+ + Urate  (cytosol)

11. XMP:pyrophosphate phosphoribosyltransferase (rxn01544), EC 2.4.2.22, 2.4.2.8
   PRPP + XAN -> PPi + XMP  (cytosol)

12. IMP:NAD+ oxidoreductase (rxn00834), EC 1.1.1.205
   H2O + NAD + IMP <-> NADH + H+ + XMP  (cytosol)

13. Xanthosine-5'-phosphate:ammonia ligase (AMP-forming) (rxn00916), EC 6.3.4.1, 6.3.5.2
   ATP + NH3 + XMP <-> PPi + AMP + H+ + GMP  (cytosol)

14. ATP:(d)GMP phosphotransferase (rxn00239), EC 2.7.4.8
   ATP + GMP <-> ADP + GDP  (cytosol)

15. Guanosine 5'-monophosphate phosphohydrolase (rxn00913), EC 3.1.3.5, 3.1.3.5
   H2O + GMP -> Phosphate + H+ + Guanosine  (cytosol)

16. guanosine:orthophosphate ribosyltransferase (rxn01548), EC 2.4.2.1, 2.4.2.15
   Phosphate + H+ + Guanosine <-> Guanine + Ribose 1-phosphate  (cytosol)

17. GMP:pyrophosphate phosphoribosyltransferase (rxn00915), EC 2.4.2.7, 2.4.2.8, 2.4.2.22
   PRPP + Guanine -> PPi + GMP  (cytosol)

18. Guanine aminohydrolase (rxn01225), EC 3.5.4.3
   H2O + H+ + Guanine -> NH3 + XAN  (cytosol)

19. Xanthosine:orthophosphate ribosyltransferase (rxn01649), EC 2.4.2.1
   Phosphate + H+ + Xanthosine <-> XAN + Ribose 1-phosphate  (cytosol)

20. Adenosine:orthophosphate ribosyltransferase (rxn01138), EC 2.4.2.1
   Phosphate + H+ + Adenosine <-> Adenine + Ribose 1-phosphate  (cytosol)

21. Deoxyadenosine:orthophosphate ribosyltransferase (rxn01859), EC 2.4.2.1, 2.4.2.4
   Phosphate + H+ + Deoxyadenosine <-> Adenine + deoxyribose-1-phosphate  (cytosol)

22. Deoxyguanosine:orthophosphate ribosyltransferase (rxn01446), EC 2.4.2.1, 2.4.2.4
   Phosphate + H+ + Deoxyguanosine <-> Guanine + deoxyribose-1-phosphate  (cytosol)

23. Deoxyinosine:orthophosphate ribosyltransferase (rxn01985), EC 2.4.2.1, 2.4.2.4
   Phosphate + H+ + Deoxyinosine <-> HYXN + deoxyribose-1-phosphate  (cytosol)

24. Xanthosine-5'-phosphate:L-glutamine amido-ligase (AMP-forming) (rxn00917), EC 6.3.5.2
   H2O + ATP + L-Glutamine + XMP -> PPi + AMP + L-Glutamate + H+ + GMP  (cytosol)

25. Xanthosine 5'-phosphate phosphohydrolase (rxn01961), EC 3.1.3.5, 3.1.3.5
   H2O + XMP -> Phosphate + H+ + Xanthosine  (cytosol)

26. IMP 1,2-hydrolase (decyclizing) (rxn00832), EC 3.5.4.10
   H2O + IMP <-> FAICAR  (cytosol)

27. IMP:L-aspartate ligase (GDP-forming) (rxn00838), EC 6.3.4.4
   GTP + L-Aspartate + IMP <-> Phosphate + GDP + 2 H+ + Adenylosuccinate  (cytosol)

28. N6-(1,2-Dicarboxyethyl)AMP AMP-lyase (rxn00800), EC 4.3.2.2
   Adenylosuccinate <-> AMP + Fumarate  (cytosol)

29. 1-(5'-Phosphoribosyl)-5-amino-4-(N-succinocarboxamide)-imidazole (rxn03136), EC 4.3.2.2
   SAICAR <-> Fumarate + AICAR  (cytosol)

30. 10-Formyltetrahydrofolate:5'-phosphoribosyl-5-amino-4- (rxn03137), EC 2.1.2.3
   10-Formyltetrahydrofolate + AICAR -> Tetrahydrofolate + FAICAR  (cytosol)

31. Adenosine 5'-monophosphate phosphohydrolase (rxn00132), EC 3.1.3.5, 3.1.3.5
   H2O + AMP -> Phosphate + H+ + Adenosine  (cytosol)

32. ATP:adenosine 5'-phosphotransferase (rxn00134), EC 2.7.1.20, 2.7.1.74
   ATP + Adenosine -> ADP + AMP  (cytosol)

33. P1,P4-Bis(5'-adenosyl) tetraphosphate nucleotidohydrolase (rxn00133), EC 3.6.1.17
   H2O + AppppA -> ATP + AMP  (cytosol)

34. Guanosine 5'-triphosphate pyrophosphohydrolase (rxn00301), EC 3.6.1.8, 3.6.1.19
   H2O + GTP -> PPi + GMP  (cytosol)

35. ATP:GTP 3'-pyrophosphotransferase (rxn00303), EC 2.7.6.5
   ATP + GTP -> AMP + Guanosine 5'-triphosphate,3'-diphosphate  (cytosol)

36. Guanosine 3'-diphosphate 5'-triphosphate 5'-phosphohydrolase (rxn02449), EC 3.6.1.11, 3.6.1.40
   H2O + Guanosine 5'-triphosphate,3'-diphosphate -> Phosphate + H+ + Guanosine 3',5'-bis(diphosphate)  (cytosol)

37. GTP:pyruvate O2-phosphotransferase (rxn00304), EC 2.7.1.40
   GDP + Phosphoenolpyruvate -> Pyruvate + GTP  (cytosol)

38. Inosine 5'-triphosphate pyrophosphohydrolase (rxn00514), EC 3.6.1.8, 3.6.1.19
   H2O + ITP -> PPi + IMP  (cytosol)

39. ADPribose ribophosphohydrolase (rxn00775), EC 3.6.1.13
   H2O + ADPribose -> AMP + ribose-5-phosphate  (cytosol)

40. 5-Phosphoribosylamine:pyrophosphate phosphoribosyltransferase (rxn00790), EC 2.4.2.14
   H2O + L-Glutamine + PRPP -> PPi + L-Glutamate + 5-Phosphoribosylamine  (cytosol)

41. 5-Phospho-D-ribosylamine:glycine ligase (ADP-forming) (rxn02895), EC 6.3.4.13
   ATP + Glycine + 5-Phosphoribosylamine -> ADP + Phosphate + H+ + GAR  (cytosol)

42. 10-Formyltetrahydrofolate:5'-phosphoribosylglycinamide (rxn03004), EC 2.1.2.2
   10-Formyltetrahydrofolate + GAR -> H+ + Tetrahydrofolate + N-Formyl-GAR  (cytosol)

43. 5'-Phosphoribosylformylglycinamide:L-glutamine amido-ligase (rxn03084), EC 6.3.5.3
   H2O + ATP + L-Glutamine + N-Formyl-GAR -> ADP + Phosphate + L-Glutamate + H+ + 5'-Phosphoribosylformylglycinamidine  (cytosol)

44. 2-(Formamido)-N1-(5-phosphoribosyl)acetamidine cyclo-ligase (rxn02937), EC 6.3.3.1
   ATP + 5'-Phosphoribosylformylglycinamidine <-> ADP + Phosphate + H+ + AIR  (cytosol)

45. XTP pyrophosphohydrolase (rxn01962), EC 3.6.1.19
   H2O + XTP -> PPi + XMP  (cytosol)

46. 2'-Deoxyinosine-5'-triphosphate pyrophosphohydrolase (rxn02518), EC 3.6.1.19
   H2O + dITP -> PPi + dIMP  (cytosol)

47. 2',3'-Cyclic AMP 3'-nucleotidohydrolase (rxn02521), EC 3.1.4.16
   H2O + 2',3'-Cyclic AMP -> 3'-AMP  (cytosol)

48. 3'-Adenosine monophosphate phosphohydrolase (rxn01139), EC 3.1.3.6
   H2O + 3'-AMP -> Phosphate + H+ + Adenosine  (cytosol)

49. 1-(5-Phosphoribosyl)-5-amino-4-carboxyimidazole:L-aspartate ligase (rxn03147), EC 6.3.2.6
   ATP + L-Aspartate + 5'-Phosphoribosyl-4-carboxy-5-aminoimidazole -> ADP + Phosphate + 2 H+ + SAICAR  (cytosol)

50. 2',3'-Cyclic GMP 3'-nucleotidohydrolase (rxn03483), EC 3.1.4.16
   H2O + 2',3'-Cyclic GMP -> Gp  (cytosol)

51. Guanosine 3'-phosphate phosphohydrolase (rxn01549), EC 3.1.3.6
   H2O + Gp -> Phosphate + H+ + Guanosine  (cytosol)

52. 5-Hydroxyisourate amidohydrolase (rxn04453), EC 3.5.2.17
   H2O + 5-Hydroxyisourate -> H+ + 5-Hydroxy-2-oxo-4-ureido-2,5-dihydro-1H-imidazole-5-carboxylate  (cytosol)

53. 5-carboxyamino-1-(5-phospho-D-ribosyl)imidazole carboxymutase (rxn05115), EC 5.4.99.18
   5'-Phosphoribosyl-4-carboxy-5-aminoimidazole -> H+ + 5-phosphoribosyl-5-carboxyaminoimidazole  (cytosol)

54. Ribonucleotide reductase: GDP (rxn05233), EC 1.17.4.1
   GDP + trdrd -> H2O + dGDP + trdox  (cytosol)

55. dATP:pyruvate O2-phosphotransferase (rxn01354), EC 2.7.1.40
   Phosphoenolpyruvate + dGDP -> Pyruvate + dGTP  (cytosol)

56. 2'-Deoxyguanosine 5'-triphosphate pyrophosphohydrolase (rxn01351), EC 3.6.1.19
   H2O + dGTP -> PPi + dGMP  (cytosol)

57. 2'-Deoxyguanosine 5'-monophosphate phosphohydrolase (rxn01445), EC 3.1.3.5, 3.1.3.5
   H2O + dGMP -> Phosphate + H+ + Deoxyguanosine  (cytosol)

58. dGTP triphosphohydrolase (rxn01352), EC 3.1.5.1
   H+ + Deoxyguanosine + Triphosphate -> H2O + dGTP  (cytosol)

59. ATP:(d)GMP phosphotransferase (rxn01509), EC 2.7.4.12, 2.7.4.8
   ATP + dGMP <-> ADP + dGDP  (cytosol)

60. Ribonucleotide reductase: GTP (rxn05234), EC 1.17.4.2
   GTP + trdrd -> H2O + dGTP + trdox  (cytosol)